Tetrahydrofolate interconversion in Ureibacillus sinduriensis BLB-1 = JCM 15800

Class: One-carbon metabolism. Proteins placed by automatic annotation (unreviewed entries).

Member: glycine hydroxymethyltransferase (EC 2.1.2.1). Genes: glyA (CD33_09025, A0A0A3HTQ6)
  (6R)-5,10-methylene-5,6,7,8-tetrahydrofolate + glycine + H2O = (6S)-5,6,7,8-tetrahydrofolate + L-serine [RHEA:15481]
Member: methylenetetrahydrofolate dehydrogenase (NADP(+)) (EC 1.5.1.5); methenyltetrahydrofolate cyclohydrolase (EC 3.5.4.9). Genes: folD (CD33_16260, A0A0A3HPY1)
  (6R)-5,10-methylene-5,6,7,8-tetrahydrofolate + NADP(+) = (6R)-5,10-methenyltetrahydrofolate + NADPH [RHEA:22812]
  (6R)-5,10-methenyltetrahydrofolate + H2O = (6R)-10-formyltetrahydrofolate + H(+) [RHEA:23700]
Other members. Genes: CD33_03630 (A0A0A3I3F2)
